Organism: Planococcus versutus. Proteins placed by automatic annotation (unreviewed entries).

Sub-pathway: malonyl-CoA from acetyl-CoA
Step 1 of 1: acetyl-CoA carboxytransferase (EC 2.1.3.15). Genes: accD (I858_001370, A0A1B1RXS0), accA (I858_001365, A0A1B1RXS1)
  N(6)-carboxybiotinyl-L-lysyl-[protein] + acetyl-CoA = N(6)-biotinyl-L-lysyl-[protein] + malonyl-CoA [RHEA:54728]

Pathway: malonyl-CoA biosynthesis (lipid metabolism) in Planococcus versutus.
